Organism: Hoskinsella hominis. Proteins placed by automatic annotation (unreviewed entries).

Sub-pathway: phosphatidylglycerol from CDP-diacylglycerol
Step 1 of 2: CDP-diacylglycerol--glycerol-3-phosphate 1-phosphatidyltransferase (EC 2.7.8.5). Genes: pgsA (H9Q80_15755, A0A7G9GLK2)
  a CDP-1,2-diacyl-sn-glycerol + sn-glycerol 3-phosphate = a 1,2-diacyl-sn-glycero-3-phospho-(1'-sn-glycero-3'-phosphate) + CMP + H(+) [RHEA:12593]

Not placed at a step:
Other members. Genes: H9Q80_11975 (A0A7G9GJK4)

Pathway: phosphatidylglycerol biosynthesis (phospholipid metabolism) in Hoskinsella hominis.
